Endometrial cancer - Leopardus geoffroyi (Geoffroy's cat)
KEGG pathway lgf05213
Organism: Leopardus geoffroyi (Geoffroy's cat) (Eukaryotes > Animals > Mammals > Carnivora)
Genes are placed on KEGG's reference pathway by orthology. The organism may not use every step.
Class: Human Diseases > Cancer: specific types

Interactions and regulation (reference wiring, genes placed by orthology):
PTEN has lost its interaction with Phosphatidylinositol-3,4,5-trisphosphate.
EGF activates EGFR.
EGFR activates PIK3CD group (PIK3CD, PIK3CA, PIK3CB, PIK3R1, PIK3R2, 123597809 [PIK3R1_2_3]) and GRB2.
GRB2 activates SOS1/SOS2.
SOS1/SOS2 activates HRAS/KRAS/NRAS.
HRAS/KRAS/NRAS activates BRAF/RAF1/ARAF.
BRAF/RAF1/ARAF activates MAP2K1/MAP2K2 by phosphorylation.
MAP2K1/MAP2K2 activates MAPK1/MAPK3 by phosphorylation.
MAPK1/MAPK3 activates ELK1 by phosphorylation.
PIK3CD group is linked to PDPK1 and ILK via Phosphatidylinositol-3,4,5-trisphosphate.
ILK activates AKT2/AKT1/AKT3 by phosphorylation.
AKT2/AKT1/AKT3 inhibits CASP9, BAD and FOXO3 by phosphorylation.
PDPK1 activates AKT2/AKT1/AKT3 by phosphorylation.
KRAS activates BRAF/RAF1/ARAF.
The complex of AXIN1/AXIN2 + GSK3B + APC2/APC has lost its interaction with CTNNB1.
CTNNB1 activates TCF7/TCF7L2/LEF1.
TCF7/TCF7L2/LEF1 induces expression of MYC and CCND1.
TP53 has lost its interaction with CDKN1A, GADD45G/GADD45A/GADD45B, BAX, BAK1, DDB2 and POLK.

Genes:
PIK3CD (123599786): phosphatidylinositol-4,5-bisphosphate 3-kinase catalytic subunit alpha/beta/delta [K00922; EC 2.7.1.153]
PIK3CA (123611221): phosphatidylinositol-4,5-bisphosphate 3-kinase catalytic subunit alpha/beta/delta [K00922; EC 2.7.1.153]
PIK3CB (123611503): phosphatidylinositol-4,5-bisphosphate 3-kinase catalytic subunit alpha/beta/delta [K00922; EC 2.7.1.153]
PTEN (123577340): phosphatidylinositol-3,4,5-trisphosphate 3-phosphatase and dual-specificity protein phosphatase PTEN [K01110; EC 3.1.3.16, 3.1.3.48, 3.1.3.67]
APC2 (123605002): adenomatosis polyposis coli protein [K02085]
APC (123609637): adenomatosis polyposis coli protein [K02085]
CTNNB1 (123575759): catenin beta 1 [K02105]
AXIN1 (123588767): axin 1 [K02157]
BAD (123601897): Bcl-2-antagonist of cell death [K02158]
BAX (123578070): apoptosis regulator BAX [K02159]
TCF7 (123603765): transcription factor 7 [K02620]
123597809: phosphoinositide-3-kinase regulatory subunit alpha/beta/delta [K02649]
PIK3R1 (123606583): phosphoinositide-3-kinase regulatory subunit alpha/beta/delta [K02649]
PIK3R2 (123607407): phosphoinositide-3-kinase regulatory subunit alpha/beta/delta [K02649]
HRAS (123602147): GTPase HRas [K02833]
GSK3B (123610928): glycogen synthase kinase 3 beta [K03083; EC 2.7.11.26]
SOS1 (123581212): son of sevenless [K03099]
SOS2 (123583804): son of sevenless [K03099]
POLK (123606917): DNA polymerase kappa [K03511; EC 2.7.7.7]
EGF (123593848): epidermal growth factor [K04357]
EGFR (123606208): epidermal growth factor receptor [K04361; EC 2.7.10.1]
GRB2 (123604564): growth factor receptor-bound protein 2 [K04364]
BRAF (123606964): B-Raf proto-oncogene serine/threonine-protein kinase [K04365; EC 2.7.11.1]
RAF1 (123605995): RAF proto-oncogene serine/threonine-protein kinase [K04366; EC 2.7.11.1]
MAP2K1 (123582852): mitogen-activated protein kinase kinase 1 [K04368; EC 2.7.12.2]
MAP2K2 (123605114): mitogen-activated protein kinase kinase 2 [K04369; EC 2.7.12.2]
MAPK1 (123587689): mitogen-activated protein kinase 1/3 [K04371; EC 2.7.11.24]
MAPK3 (123589819): mitogen-activated protein kinase 1/3 [K04371; EC 2.7.11.24]
ELK1 (123594102): ETS domain-containing protein Elk-1 [K04375]
MYC (123585460): Myc proto-oncogene protein [K04377]
AXIN2 (123603956): axin 2 [K04385]
CASP9 (123597226): caspase 9 [K04399; EC 3.4.22.62]
GADD45G (123593007): growth arrest and DNA-damage-inducible protein [K04402]
GADD45A (123598041): growth arrest and DNA-damage-inducible protein [K04402]
GADD45B (123605061): growth arrest and DNA-damage-inducible protein [K04402]
TP53 (123604339): tumor protein p53 [K04451]
AKT2 (123578945): RAC serine/threonine-protein kinase [K04456; EC 2.7.11.1]
AKT1 (123584351): RAC serine/threonine-protein kinase [K04456; EC 2.7.11.1]
AKT3 (123585219): RAC serine/threonine-protein kinase [K04456; EC 2.7.11.1]
TCF7L2 (123577083): transcription factor 7-like 2 [K04491]
LEF1 (123594191): lymphoid enhancer-binding factor 1 [K04492]
CCND1 (123602056): G1/S-specific cyclin-D1 [K04503]
ERBB2 (123603596): (RefSeq) receptor tyrosine-protein kinase erbB-2 isoform X1 [K05083; EC 2.7.10.1]
CDH1 (123579359): (RefSeq) cadherin-1 [K05689]
CTNNA3 (123576579): catenin alpha [K05691]
CTNNA1 (123580457): catenin alpha [K05691]
CTNNA2 (123581029): catenin alpha [K05691]
ILK (123601302): integrin-linked kinase [K06272; EC 2.7.11.1]
PDPK1 (123589772): 3-phosphoinositide dependent protein kinase-1 [K06276; EC 2.7.11.1]
CDKN1A (123608290): cyclin-dependent kinase inhibitor 1A [K06625]
KRAS (123591324): GTPase KRas [K07827]
NRAS (123598503): GTPase NRas [K07828]
MLH1 (123575826): DNA mismatch repair protein MLH1 [K08734]
ARAF (123595376): A-Raf proto-oncogene serine/threonine-protein kinase [K08845; EC 2.7.11.1]
FOXO3 (123608824): forkhead box protein O3 [K09408]
DDB2 (123601655): DNA damage-binding protein 2 [K10140]
BAK1 (123608251): Bcl-2 homologous antagonist/killer [K14021]
